# Cell cycle organisation > mitosis and meiosis > meiotic recombination > meiotic crossover > class I interference-sensitive crossover pathway > SHOC1-PTD heterodimer > endonuclease component SHOC1/ZIP2

Organism: Eucalyptus grandis
Source: MapMan bin assignment (PLAZA 5.0)

Genes assigned to this bin (1):
- LOC104429846 (protein SHORTAGE IN CHIASMATA 1)

Identifier: 13.3.5.5.1.4.2
Parent bin: Cell cycle organisation > mitosis and meiosis > meiotic recombination > meiotic crossover > class I interference-sensitive crossover pathway > SHOC1-PTD heterodimer
